Cobalamine/B12 biosynthesis in Ideonella dechloratans CCUG 30977

Genome GCF_021049305.1 (Betaproteobacteria); 18 of 24 orthologous groups present.

- CysG, Uroporphyrinogen-III C-methyltransferase (COG0007; EC 2.1.1.107): LRM40_RS01665 (WP_151126058.1, 277 aa), LRM40_RS09135 (WP_151125201.1, 244 aa)
- CobF, Precorrin-2 methylase (COG2243; EC 2.1.1.130): LRM40_RS20405 (WP_151123346.1, 268 aa)
- CobJ, Precorrin-3B methylase (COG1010; EC 2.1.1.131): LRM40_RS20420 (WP_231067874.1, 333 aa)
- CobM, Precorrin-4 methylase (COG2875; EC 2.1.1.133;EC 2.1.1.271): LRM40_RS20380 (WP_151123342.1, 269 aa)
- CobL, Precorrin-6B methylase 1 (COG2241; EC 2.1.1.132): LRM40_RS20400 (WP_151123345.1, 447 aa)
- CobL, Precorrin-6B methylase 2 (COG2242; EC 2.1.1.132): LRM40_RS20400 (WP_151123345.1, 447 aa)
- CobH, Precorrin-8X methylmutase CbiC/CobH (COG2082; EC 5.4.99.61): LRM40_RS20390 (WP_151123343.1, 227 aa)
- CobB, Cobyrinic acid a,c-diamide synthase (COG1797; EC 6.3.5.9;EC6.3.5.11): LRM40_RS19900 (WP_151125880.1, 427 aa)
- BtuR, ATP:corrinoid adenosyltransferase (COG2109; EC 2.5.1.17): LRM40_RS19890 (WP_151125871.1, 209 aa)
- PduO, Cob(II)alamin adenosyltransferase (COG2096; EC 2.5.1.17): LRM40_RS00710 (WP_151122502.1, 200 aa)
- CobQ, Cobyric acid synthase (COG1492; EC 6.3.5.10): LRM40_RS20460 (WP_231067877.1, 513 aa)
- CbiB, Cobalamin biosynthesis protein CobD/CbiB (COG1270; EC 6.3.1.10): LRM40_RS12465 (WP_151125018.1, 330 aa), LRM40_RS20430 (WP_231067875.1, 328 aa)
- CobU, Adenosyl cobinamide kinase/adenosyl cobinamide phosphate guanylyltransferase (COG2087; EC 2.7.7.62;EC 2.7.1.156): LRM40_RS20450 (WP_151125585.1, 191 aa)
- CobS, Cobalamin synthase CobS (adenosylcobinamide-GDP ribazoletransferase) (COG0368; EC 2.7.8.26): LRM40_RS20440 (WP_151125587.1, 280 aa)
- SirB, Sirohydrochlorin ferrochelatase (COG2138; EC 4.99.1.3): LRM40_RS09785 (WP_151125284.1, 126 aa), LRM40_RS20385 (WP_211372955.1, 307 aa)
- CbiG, Cobalt-precorrin 5A hydrolase (COG2073; EC 3.7.1.12): LRM40_RS20410 (WP_151123347.1, 253 aa), LRM40_RS20415 (WP_151123348.1, 143 aa)
- CbiD, Cobalt-precorrin-5B methyltransferase (COG1903; EC 2.1.1.195): LRM40_RS20395 (WP_151123344.1, 372 aa)
- CobT, NaMN:DMB phosphoribosyltransferase (COG2038; EC 2.4.2.21): LRM40_RS19895 (WP_151125872.1, 348 aa)
Not found in this genome: CobK (COG2099), CobN (COG1429), CobT2 (COG4547), CobY (COG2266), CbiK (COG4822), CbiZ (COG1865)
